Organism: Nicotiana tabacum. Proteins placed by automatic annotation (unreviewed entries).

Other members. Genes: dxs (C7C4W9), R9QDU7, LOC107814766 (A0A1S4C3G0)

Pathway: 1-deoxy-D-xylulose 5-phosphate biosynthesis (metabolic intermediate biosynthesis) in Nicotiana tabacum.
